MapMan bin: Chromatin organisation > post-translational histone modification > histone lysine methylation > class-I histone methyltransferase activities > PRC2 histone methylation complex
Species: Physcomitrium patens
Database: MapMan bin assignment (PLAZA 5.0)
Identifier: 12.3.3.2.1
Parent bin: Chromatin organisation > post-translational histone modification > histone lysine methylation > class-I histone methyltransferase activities
Child terms with annotated genes: Chromatin organisation > post-translational histone modification > histone lysine methylation > class-I histone methyltransferase activities > PRC2 histone methylation complex > VRN/FIS/EMF core subcomplexes (6); Chromatin organisation > post-translational histone modification > histone lysine methylation > class-I histone methyltransferase activities > PRC2 histone methylation complex > associated protein factors (8)

Chromatin organisation > post-translational histone modification > histone lysine methylation > class-I histone methyltransferase activities > PRC2 histone methylation complex > VRN/FIS/EMF core subcomplexes (6):
- LOC112274671 (histone-binding protein MSI1)
- LOC112274954 (histone-lysine N-methyltransferase CLF)
- LOC112276319 (polycomb group protein FIE1)
- LOC112277386 (polycomb group protein EMBRYONIC FLOWER 2)
- LOC112282854 (polycomb group protein EMBRYONIC FLOWER 2)
- LOC112283800 (polycomb group protein EMBRYONIC FLOWER 2)

Chromatin organisation > post-translational histone modification > histone lysine methylation > class-I histone methyltransferase activities > PRC2 histone methylation complex > associated protein factors (8):
LOC112273015, LOC112273325, LOC112276246, LOC112276964, LOC112280383, LOC112290477, LOC112290746, Pp3c23_8100
